Pathway: Aminobenzoate degradation - Thiomonas intermedia
KEGG pathway tin00627
Organism: Thiomonas intermedia (Prokaryotes > Bacteria > Betaproteobacteria > Thiomonas)
The steps and any description are KEGG's general ones. This genome's genes are matched to them by orthology.
Class: Metabolism > Xenobiotics biodegradation and metabolism

[Reactions]
- Benzoyl phosphate => Benzoate. Benzoyl phosphate + H2O <=> Benzoate + Orthophosphate (R01421, EC 3.6.1.7). Catalysed by acylphosphatase: Tint_0335.
- Phenol => 4-Hydroxybenzoate. 4-Hydroxybenzoate <=> Phenol + CO2 (R01238, EC 4.1.1.61). Catalysed by flavin prenyltransferase: Tint_2632.
- Crotonoyl-CoA => (S)-3-Hydroxybutanoyl-CoA. (S)-3-Hydroxybutanoyl-CoA <=> Crotonoyl-CoA + H2O (R03026, EC 4.2.1.17). Catalysed by enoyl-CoA hydratase: Tint_0302.
- Benzamide => Benzoate. Benzamide + H2O <=> Benzoate + Ammonia (R05590, EC 3.5.1.4). Catalysed by amidase: Tint_2938.
- 3-Hydroxyaminophenol <=> Aminohydroquinone (R06988, EC 5.4.4.3). Catalysed by 3-(hydroxyamino)phenol mutase: Tint_1419.
- 3-Hydroxyaminophenol <=> 4-Aminocatechol (R09284, EC 5.4.4.3). Catalysed by 3-(hydroxyamino)phenol mutase: Tint_1419.
- Links 4-Nitrobenzoate and 4-Hydroxylaminobenzoate. 4-Nitrobenzoate + 2 NADPH + 2 H+ <=> 4-Hydroxylaminobenzoate + 2 NADP+ + H2O (R13557, EC 1.7.1.-). Catalysed by 4-nitrobenzoate reductase: Tint_0478.
